# Arachidonic acid metabolism - Shewanella carassii
KEGG pathway scaa00590
Organism: Shewanella carassii (Prokaryotes > Bacteria > other Gammaproteobacteria > Shewanella)
Derived from the reference map by orthology, which does not show that the pathway is active here.
Only part of this genome's gene assignments is listed here.
Class: Metabolism > Lipid metabolism

[Reactions]
- Phosphatidylcholine <=> Arachidonate. Phosphatidylcholine + H2O <=> 1-Acyl-sn-glycero-3-phosphocholine + Arachidonate (R01317, EC 3.1.1.4). Catalysed by phospholipase A1/A2: TUM17387_31210.
